Organism: Mus musculus
Source: Rat Genome Database disease ontology annotations
Evidence codes: ISO sequence orthology

Genes annotated directly (3):
- Ins2 (insulin II): ISO from ClinVar PMID:20133622
- Lipc (lipase C, hepatic type): ISO from ClinVar PMID:12777476
- Capn10 (calpain 10): ISO from CTD; ISO from OMIM; ISO from ClinVar PMID:11017071

Disease: Type 2 Diabetes Mellitus 1
Identifier: DOID:9007279
Synonyms: NIDDM1; noninsulin-dependent diabetes mellitus 1; T2D1
Parent terms: is a type 2 diabetes mellitus
